Molybdopterin biosynthesis in Fluoribacter dumoffii Tex-KL

Genome GCF_000236145.1 (Gammaproteobacteria); 1 of 12 orthologous groups present.

- ThiF, Molybdopterin biosynthesis adenylyltransferase (COG0476; EC 2.7.7.80): KQQ_RS05360 (WP_010653184.1, 356 aa)
Not found in this genome: ModA (COG0725), ModB (COG4149), ModC (COG4148), MoaA (COG2896), MoaC (COG0315), MoaE (COG0314), MoaD (COG1977), MobA (COG0746), MobB (COG1763), MoeA (COG0303), MoaB (COG0521)
